# Fatty acid biosynthesis - Klebsiella planticola
KEGG pathway rpln00061
Organism: Klebsiella planticola (Prokaryotes > Bacteria > Enterobacteria > Klebsiella)
Derived from the reference map by orthology, which does not show that the pathway is active here.
Class: Metabolism > Lipid metabolism

[Fatty acid biosynthesis, elongation (module M00083, complete in this genome)]
1. Acetyl-[acyl-carrier protein] + Malonyl-[acyl-carrier protein] => Acetoacetyl-[acp]. Acetyl-[acyl-carrier protein] + Malonyl-[acyl-carrier protein] <=> Acetoacetyl-[acp] + CO2 + Acyl-carrier protein (R04355, EC 2.3.1.179, 2.3.1.41). Catalysed by 3-oxoacyl-[acyl-carrier-protein] synthase I: B1209_01405, B1209_07060; 3-oxoacyl-[acyl-carrier-protein] synthase II: B1209_01390, B1209_15170, B1209_16780.
2. Acetoacetyl-[acp] <=> (3R)-3-Hydroxybutanoyl-[acyl-carrier protein]. (3R)-3-Hydroxybutanoyl-[acyl-carrier protein] + NADP+ <=> Acetoacetyl-[acp] + NADPH + H+ (R04533, EC 1.1.1.100). Catalysed by 3-oxoacyl-[acyl-carrier protein] reductase: B1209_01395, B1209_04425, B1209_13725, fabG (B1209_16790), B1209_17015, B1209_21835.
3. (3R)-3-Hydroxybutanoyl-[acyl-carrier protein] <=> But-2-enoyl-[acyl-carrier protein]. (3R)-3-Hydroxybutanoyl-[acyl-carrier protein] <=> But-2-enoyl-[acyl-carrier protein] + H2O (R04428, EC 4.2.1.59). Catalysed by 3-hydroxyacyl-[acyl-carrier protein] dehydratase / trans-2-decenoyl-[acyl-carrier protein] isomerase: B1209_17820; 3-hydroxyacyl-[acyl-carrier-protein] dehydratase: B1209_22165.
4. But-2-enoyl-[acyl-carrier protein] <=> Butyryl-[acp]. Butyryl-[acp] + NAD+ <=> But-2-enoyl-[acyl-carrier protein] + NADH + H+ (R04429, EC 1.3.1.9). Catalysed by enoyl-[acyl-carrier protein] reductase I: B1209_15520. Alternatively: Butyryl-[acp] + NADP+ <=> But-2-enoyl-[acyl-carrier protein] + NADPH + H+ (R04430, EC 1.3.1.10). Catalysed by enoyl-[acyl-carrier protein] reductase I: B1209_15520.
5. Butyryl-[acp] + Malonyl-[acyl-carrier protein] => 3-Oxohexanoyl-[acp]. Butyryl-[acp] + Malonyl-[acyl-carrier protein] <=> 3-Oxohexanoyl-[acp] + CO2 + Acyl-carrier protein (R04952, EC 2.3.1.179, 2.3.1.41). Catalysed by 3-oxoacyl-[acyl-carrier-protein] synthase I: B1209_01405, B1209_07060; 3-oxoacyl-[acyl-carrier-protein] synthase II: B1209_01390, B1209_15170, B1209_16780.
6. 3-Oxohexanoyl-[acp] <=> (3R)-3-Hydroxyhexanoyl-[acyl-carrier protein]. (3R)-3-Hydroxyhexanoyl-[acyl-carrier protein] + NADP+ <=> 3-Oxohexanoyl-[acp] + NADPH + H+ (R04953, EC 1.1.1.100). Catalysed by 3-oxoacyl-[acyl-carrier protein] reductase: B1209_01395, B1209_04425, B1209_13725, fabG, B1209_17015, B1209_21835.
7. (3R)-3-Hydroxyhexanoyl-[acyl-carrier protein] <=> trans-Hex-2-enoyl-[acp]. (3R)-3-Hydroxyhexanoyl-[acyl-carrier protein] <=> trans-Hex-2-enoyl-[acp] + H2O (R04954, EC 4.2.1.59). Catalysed by 3-hydroxyacyl-[acyl-carrier protein] dehydratase / trans-2-decenoyl-[acyl-carrier protein] isomerase: B1209_17820; 3-hydroxyacyl-[acyl-carrier-protein] dehydratase: B1209_22165.
8. trans-Hex-2-enoyl-[acp] <=> Hexanoyl-[acp]. Hexanoyl-[acp] + NAD+ <=> trans-Hex-2-enoyl-[acp] + NADH + H+ (R04955, EC 1.3.1.9). Catalysed by enoyl-[acyl-carrier protein] reductase I: B1209_15520. Alternatively: Hexanoyl-[acp] + NADP+ <=> trans-Hex-2-enoyl-[acp] + NADPH + H+ (R04956, EC 1.3.1.10). Catalysed by enoyl-[acyl-carrier protein] reductase I: B1209_15520.
9. Hexanoyl-[acp] + Malonyl-[acyl-carrier protein] => 3-Oxooctanoyl-[acp]. Hexanoyl-[acp] + Malonyl-[acyl-carrier protein] <=> 3-Oxooctanoyl-[acp] + CO2 + Acyl-carrier protein (R04957, EC 2.3.1.179, 2.3.1.41). Catalysed by 3-oxoacyl-[acyl-carrier-protein] synthase I: B1209_01405, B1209_07060; 3-oxoacyl-[acyl-carrier-protein] synthase II: B1209_01390, B1209_15170, B1209_16780.
10. 3-Oxooctanoyl-[acp] <=> (3R)-3-Hydroxyoctanoyl-[acyl-carrier protein]. (3R)-3-Hydroxyoctanoyl-[acyl-carrier protein] + NADP+ <=> 3-Oxooctanoyl-[acp] + NADPH + H+ (R04536, EC 1.1.1.100). Catalysed by 3-oxoacyl-[acyl-carrier protein] reductase: B1209_01395, B1209_04425, B1209_13725, fabG, B1209_17015, B1209_21835.
11. (3R)-3-Hydroxyoctanoyl-[acyl-carrier protein] <=> trans-Oct-2-enoyl-[acp]. (3R)-3-Hydroxyoctanoyl-[acyl-carrier protein] <=> trans-Oct-2-enoyl-[acp] + H2O (R04537, EC 4.2.1.59). Catalysed by 3-hydroxyacyl-[acyl-carrier protein] dehydratase / trans-2-decenoyl-[acyl-carrier protein] isomerase: B1209_17820; 3-hydroxyacyl-[acyl-carrier-protein] dehydratase: B1209_22165.
12. trans-Oct-2-enoyl-[acp] <=> Octanoyl-[acp]. Octanoyl-[acp] + NAD+ <=> trans-Oct-2-enoyl-[acp] + NADH + H+ (R04958, EC 1.3.1.9). Catalysed by enoyl-[acyl-carrier protein] reductase I: B1209_15520. Alternatively: Octanoyl-[acp] + NADP+ <=> trans-Oct-2-enoyl-[acp] + NADPH + H+ (R04959, EC 1.3.1.10). Catalysed by enoyl-[acyl-carrier protein] reductase I: B1209_15520.
13. Octanoyl-[acp] + Malonyl-[acyl-carrier protein] => 3-Oxodecanoyl-[acp]. Octanoyl-[acp] + Malonyl-[acyl-carrier protein] <=> 3-Oxodecanoyl-[acp] + CO2 + Acyl-carrier protein (R04960, EC 2.3.1.179, 2.3.1.41). Catalysed by 3-oxoacyl-[acyl-carrier-protein] synthase I: B1209_01405, B1209_07060; 3-oxoacyl-[acyl-carrier-protein] synthase II: B1209_01390, B1209_15170, B1209_16780.
14. 3-Oxodecanoyl-[acp] <=> (3R)-3-Hydroxydecanoyl-[acyl-carrier protein]. (3R)-3-Hydroxydecanoyl-[acyl-carrier protein] + NADP+ <=> 3-Oxodecanoyl-[acp] + NADPH (R04534, EC 1.1.1.100). Catalysed by 3-oxoacyl-[acyl-carrier protein] reductase: B1209_01395, B1209_04425, B1209_13725, fabG, B1209_17015, B1209_21835.
15. (3R)-3-Hydroxydecanoyl-[acyl-carrier protein] <=> trans-Dec-2-enoyl-[acp]. (3R)-3-Hydroxydecanoyl-[acyl-carrier protein] <=> trans-Dec-2-enoyl-[acp] + H2O (R04535, EC 4.2.1.59). Catalysed by 3-hydroxyacyl-[acyl-carrier protein] dehydratase / trans-2-decenoyl-[acyl-carrier protein] isomerase: B1209_17820; 3-hydroxyacyl-[acyl-carrier-protein] dehydratase: B1209_22165.
16. trans-Dec-2-enoyl-[acp] <=> Decanoyl-[acp]. Decanoyl-[acp] + NAD+ <=> trans-Dec-2-enoyl-[acp] + NADH + H+ (R04961, EC 1.3.1.9). Catalysed by enoyl-[acyl-carrier protein] reductase I: B1209_15520. Alternatively: Decanoyl-[acp] + NADP+ <=> trans-Dec-2-enoyl-[acp] + NADPH + H+ (R04962, EC 1.3.1.10). Catalysed by enoyl-[acyl-carrier protein] reductase I: B1209_15520.
17. Decanoyl-[acp] + Malonyl-[acyl-carrier protein] => 3-Oxododecanoyl-[acp]. Decanoyl-[acp] + Malonyl-[acyl-carrier protein] <=> 3-Oxododecanoyl-[acp] + CO2 + Acyl-carrier protein (R04963, EC 2.3.1.179, 2.3.1.41). Catalysed by 3-oxoacyl-[acyl-carrier-protein] synthase I: B1209_01405, B1209_07060; 3-oxoacyl-[acyl-carrier-protein] synthase II: B1209_01390, B1209_15170, B1209_16780.
18. 3-Oxododecanoyl-[acp] <=> (3R)-3-Hydroxydodecanoyl-[acyl-carrier protein]. (3R)-3-Hydroxydodecanoyl-[acyl-carrier protein] + NADP+ <=> 3-Oxododecanoyl-[acp] + NADPH + H+ (R04964, EC 1.1.1.100). Catalysed by 3-oxoacyl-[acyl-carrier protein] reductase: B1209_01395, B1209_04425, B1209_13725, fabG, B1209_17015, B1209_21835.
19. (3R)-3-Hydroxydodecanoyl-[acyl-carrier protein] <=> trans-Dodec-2-enoyl-[acp]. (3R)-3-Hydroxydodecanoyl-[acyl-carrier protein] <=> trans-Dodec-2-enoyl-[acp] + H2O (R04965, EC 4.2.1.59). Catalysed by 3-hydroxyacyl-[acyl-carrier protein] dehydratase / trans-2-decenoyl-[acyl-carrier protein] isomerase: B1209_17820; 3-hydroxyacyl-[acyl-carrier-protein] dehydratase: B1209_22165.
20. trans-Dodec-2-enoyl-[acp] <=> Dodecanoyl-[acyl-carrier protein]. Dodecanoyl-[acyl-carrier protein] + NAD+ <=> trans-Dodec-2-enoyl-[acp] + NADH + H+ (R04724, EC 1.3.1.9). Catalysed by enoyl-[acyl-carrier protein] reductase I: B1209_15520. Alternatively: Dodecanoyl-[acyl-carrier protein] + NADP+ <=> trans-Dodec-2-enoyl-[acp] + NADPH + H+ (R04725, EC 1.3.1.10). Catalysed by enoyl-[acyl-carrier protein] reductase I: B1209_15520.
21. Dodecanoyl-[acyl-carrier protein] + Malonyl-[acyl-carrier protein] => 3-Oxotetradecanoyl-[acp]. Dodecanoyl-[acyl-carrier protein] + Malonyl-[acyl-carrier protein] <=> 3-Oxotetradecanoyl-[acp] + CO2 + Acyl-carrier protein (R04726, EC 2.3.1.179, 2.3.1.41). Catalysed by 3-oxoacyl-[acyl-carrier-protein] synthase I: B1209_01405, B1209_07060; 3-oxoacyl-[acyl-carrier-protein] synthase II: B1209_01390, B1209_15170, B1209_16780.
22. 3-Oxotetradecanoyl-[acp] <=> (3R)-3-Hydroxytetradecanoyl-[acyl-carrier protein]. (3R)-3-Hydroxytetradecanoyl-[acyl-carrier protein] + NADP+ <=> 3-Oxotetradecanoyl-[acp] + NADPH + H+ (R04566, EC 1.1.1.100). Catalysed by 3-oxoacyl-[acyl-carrier protein] reductase: B1209_01395, B1209_04425, B1209_13725, fabG, B1209_17015, B1209_21835.
23. (3R)-3-Hydroxytetradecanoyl-[acyl-carrier protein] <=> trans-Tetradec-2-enoyl-[acp]. (3R)-3-Hydroxytetradecanoyl-[acyl-carrier protein] <=> trans-Tetradec-2-enoyl-[acp] + H2O (R04568, EC 4.2.1.59). Catalysed by 3-hydroxyacyl-[acyl-carrier protein] dehydratase / trans-2-decenoyl-[acyl-carrier protein] isomerase: B1209_17820; 3-hydroxyacyl-[acyl-carrier-protein] dehydratase: B1209_22165.
24. trans-Tetradec-2-enoyl-[acp] <=> Tetradecanoyl-[acp]. Tetradecanoyl-[acp] + NAD+ <=> trans-Tetradec-2-enoyl-[acp] + NADH + H+ (R04966, EC 1.3.1.9). Catalysed by enoyl-[acyl-carrier protein] reductase I: B1209_15520. Alternatively: Tetradecanoyl-[acp] + NADP+ <=> trans-Tetradec-2-enoyl-[acp] + NADPH + H+ (R04967, EC 1.3.1.10). Catalysed by enoyl-[acyl-carrier protein] reductase I: B1209_15520.
25. Tetradecanoyl-[acp] + Malonyl-[acyl-carrier protein] => 3-Oxohexadecanoyl-[acp]. Tetradecanoyl-[acp] + Malonyl-[acyl-carrier protein] <=> 3-Oxohexadecanoyl-[acp] + CO2 + Acyl-carrier protein (R04968, EC 2.3.1.179, 2.3.1.41). Catalysed by 3-oxoacyl-[acyl-carrier-protein] synthase I: B1209_01405, B1209_07060; 3-oxoacyl-[acyl-carrier-protein] synthase II: B1209_01390, B1209_15170, B1209_16780.
26. 3-Oxohexadecanoyl-[acp] <=> (3R)-3-Hydroxypalmitoyl-[acyl-carrier protein]. (3R)-3-Hydroxypalmitoyl-[acyl-carrier protein] + NADP+ <=> 3-Oxohexadecanoyl-[acp] + NADPH + H+ (R04543, EC 1.1.1.100). Catalysed by 3-oxoacyl-[acyl-carrier protein] reductase: B1209_01395, B1209_04425, B1209_13725, fabG, B1209_17015, B1209_21835.
27. (3R)-3-Hydroxypalmitoyl-[acyl-carrier protein] <=> trans-Hexadec-2-enoyl-[acp]. (3R)-3-Hydroxypalmitoyl-[acyl-carrier protein] <=> trans-Hexadec-2-enoyl-[acp] + H2O (R04544, EC 4.2.1.59). Catalysed by 3-hydroxyacyl-[acyl-carrier protein] dehydratase / trans-2-decenoyl-[acyl-carrier protein] isomerase: B1209_17820; 3-hydroxyacyl-[acyl-carrier-protein] dehydratase: B1209_22165.
28. trans-Hexadec-2-enoyl-[acp] <=> Hexadecanoyl-[acp]. Hexadecanoyl-[acp] + NAD+ <=> trans-Hexadec-2-enoyl-[acp] + NADH + H+ (R04969, EC 1.3.1.9). Catalysed by enoyl-[acyl-carrier protein] reductase I: B1209_15520. Alternatively: Hexadecanoyl-[acp] + NADP+ <=> trans-Hexadec-2-enoyl-[acp] + NADPH + H+ (R04970, EC 1.3.1.10). Catalysed by enoyl-[acyl-carrier protein] reductase I: B1209_15520.

[Fatty acid biosynthesis, initiation (module M00082, complete in this genome)]
1. Acetyl-CoA <=> Malonyl-CoA. ATP + Acetyl-CoA + HCO3- <=> ADP + Orthophosphate + Malonyl-CoA (R00742, EC 6.4.1.2). Catalysed by acetyl-CoA carboxylase, biotin carboxylase subunit: B1209_02345, B1209_08680; acetyl-CoA carboxylase carboxyl transferase subunit alpha: B1209_22140; acetyl-CoA carboxylase carboxyl transferase subunit beta: B1209_07120; acetyl-CoA carboxylase biotin carboxyl carrier protein: B1209_02350, B1209_08675, B1209_08725.
2. Malonyl-CoA => Malonyl-[acyl-carrier protein]. Malonyl-CoA + Acyl-carrier protein <=> CoA + Malonyl-[acyl-carrier protein] (R01626, EC 2.3.1.39). Catalysed by [acyl-carrier-protein] S-malonyltransferase: B1209_16795.
3. From the substrate of step 1: Acetyl-CoA => Acetyl-[acyl-carrier protein]. Reaction R01624. No gene is listed for this step.
4. Acetyl-[acyl-carrier protein] + Malonyl-[acyl-carrier protein] => Acetoacetyl-[acp]. Reaction R04355 (B1209_01405, B1209_07060, B1209_01390, B1209_15170, B1209_16780), as in step 1 of module M00083.
- Alternative to steps 3-4: Acetyl-CoA + Malonyl-[acyl-carrier protein] => Acetoacetyl-[acp]. Acetyl-CoA + Malonyl-[acyl-carrier protein] <=> Acetoacetyl-[acp] + CoA + CO2 (R10707, EC 2.3.1.180). Catalysed by 3-oxoacyl-[acyl-carrier-protein] synthase III: B1209_16800.

[Further reactions]
- Acyl-[acyl-carrier protein] + Malonyl-[acyl-carrier protein] => 3-Oxoacyl-[acyl-carrier protein]. Acyl-[acyl-carrier protein] + Malonyl-[acyl-carrier protein] <=> 3-Oxoacyl-[acyl-carrier protein] + CO2 + Acyl-carrier protein (R02768, EC 2.3.1.179, 2.3.1.41). Catalysed by 3-oxoacyl-[acyl-carrier-protein] synthase I: B1209_01405, B1209_07060; 3-oxoacyl-[acyl-carrier-protein] synthase II: B1209_01390, B1209_15170, B1209_16780.
- 3-Oxoacyl-[acyl-carrier protein] <=> (3R)-3-Hydroxyacyl-[acyl-carrier protein]. (3R)-3-Hydroxyacyl-[acyl-carrier protein] + NADP+ <=> 3-Oxoacyl-[acyl-carrier protein] + NADPH + H+ (R02767, EC 1.1.1.100). Catalysed by 3-oxoacyl-[acyl-carrier protein] reductase: B1209_01395, B1209_04425, B1209_13725, fabG, B1209_17015, B1209_21835.
- (3R)-3-Hydroxyacyl-[acyl-carrier protein] <=> trans-2,3-Dehydroacyl-[acyl-carrier protein]. (3R)-3-Hydroxyacyl-[acyl-carrier protein] <=> trans-2,3-Dehydroacyl-[acyl-carrier protein] + H2O (R10208, EC 4.2.1.59). Catalysed by 3-hydroxyacyl-[acyl-carrier protein] dehydratase / trans-2-decenoyl-[acyl-carrier protein] isomerase: B1209_17820; 3-hydroxyacyl-[acyl-carrier-protein] dehydratase: B1209_22165.
- trans-2,3-Dehydroacyl-[acyl-carrier protein] <=> Acyl-[acyl-carrier protein]. Acyl-[acyl-carrier protein] + NAD+ <=> trans-2,3-Dehydroacyl-[acyl-carrier protein] + NADH + H+ (R01403, EC 1.3.1.9). Catalysed by enoyl-[acyl-carrier protein] reductase I: B1209_15520.
- trans-2,3-Dehydroacyl-[acyl-carrier protein] <=> Acyl-[acyl-carrier protein]. Acyl-[acyl-carrier protein] + NADP+ <=> trans-2,3-Dehydroacyl-[acyl-carrier protein] + NADPH + H+ (R01404, EC 1.3.1.10). Catalysed by enoyl-[acyl-carrier protein] reductase I: B1209_15520.
- Hexadecanoyl-[acp] + Malonyl-[acyl-carrier protein] => 3-Oxostearoyl-[acp]. Hexadecanoyl-[acp] + Malonyl-[acyl-carrier protein] <=> 3-Oxostearoyl-[acp] + Acyl-carrier protein + CO2 (R07762, EC 2.3.1.179, 2.3.1.41). Catalysed by 3-oxoacyl-[acyl-carrier-protein] synthase I: B1209_01405, B1209_07060; 3-oxoacyl-[acyl-carrier-protein] synthase II: B1209_01390, B1209_15170, B1209_16780.
- 3-Oxostearoyl-[acp] <=> (3R)-3-Hydroxyoctadecanoyl-[acyl-carrier protein]. 3-Oxostearoyl-[acp] + NADPH + H+ <=> (3R)-3-Hydroxyoctadecanoyl-[acyl-carrier protein] + NADP+ (R07763, EC 1.1.1.100). Catalysed by 3-oxoacyl-[acyl-carrier protein] reductase: B1209_01395, B1209_04425, B1209_13725, fabG, B1209_17015, B1209_21835.
- (3R)-3-Hydroxyoctadecanoyl-[acyl-carrier protein] <=> (2E)-Octadecenoyl-[acp]. (3R)-3-Hydroxyoctadecanoyl-[acyl-carrier protein] <=> (2E)-Octadecenoyl-[acp] + H2O (R07764, EC 2.3.1.-, 4.2.1.-). Catalysed by 3-hydroxyacyl-[acyl-carrier-protein] dehydratase: B1209_22165.
- (2E)-Octadecenoyl-[acp] <=> Octadecanoyl-[acyl-carrier protein]. (2E)-Octadecenoyl-[acp] + NADH + H+ <=> Octadecanoyl-[acyl-carrier protein] + NAD+ (R07765, EC 1.3.1.9). Catalysed by enoyl-[acyl-carrier protein] reductase I: B1209_15520.
- trans-Dec-2-enoyl-[acp] <=> cis-Dec-3-enoyl-[acp] (R07639, EC 5.3.3.14). Catalysed by 3-hydroxyacyl-[acyl-carrier protein] dehydratase / trans-2-decenoyl-[acyl-carrier protein] isomerase: B1209_17820.

[Other genes on the map]
- B1209_01450: acyl carrier protein [K02078]
- B1209_01455: acyl carrier protein [K02078]
- B1209_16785: acyl carrier protein [K02078]

[Compounds on the reference map, across all species]
Acetyl-CoA; Malonyl-CoA; Palmitoyl-CoA; Acyl-[acyl-carrier protein]; Acyl-carrier protein; Hexadecanoic acid; Malonate; Long-chain fatty acid; 3-Oxoacyl-[acyl-carrier protein]; trans-2,3-Dehydroacyl-[acyl-carrier protein]; (9Z)-Octadecenoic acid; Oleoyl-[acyl-carrier protein]; Malonyl-[acyl-carrier protein]; (3R)-3-Hydroxyacyl-[acyl-carrier protein]; Octadecanoic acid; Decanoic acid; Dodecanoic acid; Long-chain acyl-CoA; Acetyl-[acyl-carrier protein]; Octadecanoyl-[acyl-carrier protein]; cis-Dec-3-enoyl-[acp]; But-2-enoyl-[acyl-carrier protein]; (3R)-3-Hydroxybutanoyl-[acyl-carrier protein]; (3R)-3-Hydroxydecanoyl-[acyl-carrier protein]; (3R)-3-Hydroxyoctanoyl-[acyl-carrier protein]; (3R)-3-Hydroxypalmitoyl-[acyl-carrier protein]; (3R)-3-Hydroxytetradecanoyl-[acyl-carrier protein]; Dodecanoyl-[acyl-carrier protein]; Acetoacetyl-[acp]; Butyryl-[acp]; 3-Oxohexanoyl-[acp]; (3R)-3-Hydroxyhexanoyl-[acyl-carrier protein]; trans-Hex-2-enoyl-[acp]; Hexanoyl-[acp]; 3-Oxooctanoyl-[acp]; trans-Oct-2-enoyl-[acp]; Octanoyl-[acp]; 3-Oxodecanoyl-[acp]; trans-Dec-2-enoyl-[acp]; Decanoyl-[acp]; 3-Oxododecanoyl-[acp]; (3R)-3-Hydroxydodecanoyl-[acyl-carrier protein]; trans-Dodec-2-enoyl-[acp]; 3-Oxotetradecanoyl-[acp]; trans-Tetradec-2-enoyl-[acp]; Tetradecanoyl-[acp]; 3-Oxohexadecanoyl-[acp]; trans-Hexadec-2-enoyl-[acp]; Hexadecanoyl-[acp]; Octanoic acid; Tetradecanoic acid; (9Z)-Hexadecenoic acid; 3-Oxostearoyl-[acp]; (3R)-3-Hydroxyoctadecanoyl-[acyl-carrier protein]; (2E)-Octadecenoyl-[acp]; Hexadecenoyl-[acyl-carrier protein]; Long-chain acyl-[acyl-carrier protein]; n-7 Unsaturated acyl-[acyl-carrier protein]

[Modules complete in this genome]
- Fatty acid biosynthesis, initiation (M00082)
- Fatty acid biosynthesis, elongation (M00083)

[Related pathways]
- Citrate cycle (TCA cycle); Fatty acid degradation; Mycolic acid biosynthesis; beta-Alanine metabolism; Glycerolipid metabolism; Glycerophospholipid metabolism; Pyruvate metabolism; Lipoic acid metabolism
